# Chromatin organisation > nucleosome remodeling > ISWI chromatin remodeling complexes > ISWI-CRA complex

Organism: Fragaria vesca
Source: MapMan bin assignment (PLAZA 5.0)

Chromatin organisation > nucleosome remodeling > ISWI chromatin remodeling complexes > ISWI-CRA complex > component RINGLET/RLT (2):
- FvH4_6g26700
- FvH4_3g08620

Chromatin organisation > nucleosome remodeling > ISWI chromatin remodeling complexes > ISWI-CRA complex > component ARID5 (1):
- FvH4_6g35710

Chromatin organisation > nucleosome remodeling > ISWI chromatin remodeling complexes > ISWI-CRA complex > component FHA (1):
- FvH4_2g18540

Identifier: 12.4.2.3
Parent bin: Chromatin organisation > nucleosome remodeling > ISWI chromatin remodeling complexes
Child terms with annotated genes: Chromatin organisation > nucleosome remodeling > ISWI chromatin remodeling complexes > ISWI-CRA complex > component RINGLET/RLT (2); Chromatin organisation > nucleosome remodeling > ISWI chromatin remodeling complexes > ISWI-CRA complex > component ARID5 (1); Chromatin organisation > nucleosome remodeling > ISWI chromatin remodeling complexes > ISWI-CRA complex > component FHA (1)
